KBase model GCF_000015105.1: D-Alanine metabolism
Organism: Candidatus Ruthia magnifica str. Cm (Calyptogena magnifica)
3 reactions and 2 genes.
The model file names no subsystems; reactions are grouped by the subsystem or pathway that their identifiers have in BiGG, VMH, KEGG or MetaCyc, so a group may be only a fragment of its pathway.

1. alanine racemase (rxn00283_c0), EC 5.1.1.1
   L-Alanine <-> D-Alanine  (cytosol)
   Genes: RMAG_RS03335

2. D-Alanine:2-oxoglutarate aminotransferase (rxn00849_c0), EC 2.6.1.21
   2-Oxoglutarate + D-Alanine <-> Pyruvate + D-Glutamate  (cytosol)
   Genes: RMAG_RS02350

3. D-AlanineD-Alanine ligase (ADP-forming) (rxn00851_c0), EC 6.3.2.4
   ATP + 2 D-Alanine -> ADP + Phosphate + H+ + Ala-Ala  (cytosol)

Genes: RMAG_RS02350, RMAG_RS03335